Pathway: Tyrosine metabolism - Roseobacter denitrificans
KEGG pathway rde00350
Organism: Roseobacter denitrificans (Prokaryotes > Bacteria > Alphaproteobacteria > Roseobacter)
Projected from a reference pathway through KEGG orthologs, so not all of it need apply to this organism.
Class: Metabolism > Amino acid metabolism

Tyrosine degradation, tyrosine => homogentisate (module M00044, partly present):
(1) L-Tyrosine <=> 3-(4-Hydroxyphenyl)pyruvate. L-Tyrosine + 2-Oxoglutarate <=> 3-(4-Hydroxyphenyl)pyruvate + L-Glutamate (R00734, EC 2.6.1.1, 2.6.1.9). Catalysed by aspartate aminotransferase: aatA (RD1_3892); aspartate aminotransferase: tyrB (RD1_0935); histidinol-phosphate aminotransferase: hisC (RD1_3388), RD1_1752.
(2) 3-(4-Hydroxyphenyl)pyruvate => Homogentisate. 3-(4-Hydroxyphenyl)pyruvate + Oxygen <=> Homogentisate + CO2 (R02521, EC 1.13.11.27). Catalysed by 4-hydroxyphenylpyruvate dioxygenase: hppD (RD1_1830).
(3) Homogentisate => 4-Maleylacetoacetate. Homogentisate + Oxygen <=> 4-Maleylacetoacetate (R02519, EC 1.13.11.5). Catalysed by homogentisate 1,2-dioxygenase: hmgA (RD1_3651).
(4) 4-Maleylacetoacetate <=> 4-Fumarylacetoacetate (R03181, EC 5.2.1.2). Catalysed by maleylacetoacetate isomerase: maiA (RD1_3652).
(5) 4-Fumarylacetoacetate => Acetoacetate + Fumarate. Acetoacetate + Fumarate <=> 4-Fumarylacetoacetate + H2O (R01364, EC 3.7.1.2). Catalysed by fumarylacetoacetase: fahA (RD1_3653).

Further reactions:
  Tyramine => 4-Hydroxyphenylacetaldehyde. Tyramine + H2O + Oxygen <=> 4-Hydroxyphenylacetaldehyde + Ammonia + Hydrogen peroxide (R02382, EC 1.4.3.4). Catalysed by monoamine oxidase: RD1_0535.
  3-Fumarylpyruvate => Pyruvate + Fumarate. 3-Fumarylpyruvate + H2O <=> Fumarate + Pyruvate (R01085, EC 3.7.1.20). Catalysed by fumarylpyruvate hydrolase: RD1_1348.
  2,4-Dihydroxyhept-2-enedioate => Succinate semialdehyde. Succinate semialdehyde + Pyruvate <=> 2,4-Dihydroxyhept-2-enedioate (R01647, EC 4.1.2.52). Catalysed by 4-hydroxy-2-oxoheptanedioate aldolase: bphF (RD1_0304).
  Succinate semialdehyde => Succinate. Succinate semialdehyde + NAD+ + H2O <=> Succinate + NADH + H+ (R00713, EC 1.2.1.16). Catalysed by succinate-semialdehyde dehydrogenase / glutarate-semialdehyde dehydrogenase: gabD (RD1_0927).
  Succinate semialdehyde => Succinate. Succinate semialdehyde + NADP+ + H2O <=> Succinate + NADPH + H+ (R00714, EC 1.2.1.16, 1.2.1.79). Catalysed by succinate-semialdehyde dehydrogenase / glutarate-semialdehyde dehydrogenase: gabD.
  Dopamine => 3,4-Dihydroxyphenylacetaldehyde. Dopamine + H2O + Oxygen <=> 3,4-Dihydroxyphenylacetaldehyde + Ammonia + Hydrogen peroxide (R04300, EC 1.4.3.4). Catalysed by monoamine oxidase: RD1_0535.
  3-Methoxytyramine => 3-Methoxy-4-hydroxyphenylacetaldehyde. 3-Methoxytyramine + H2O + Oxygen <=> 3-Methoxy-4-hydroxyphenylacetaldehyde + Hydrogen peroxide + Ammonia (R04890, EC 1.4.3.4). Catalysed by monoamine oxidase: RD1_0535.
  L-Noradrenaline => 3,4-Dihydroxymandelaldehyde. L-Noradrenaline + H2O + Oxygen <=> 3,4-Dihydroxymandelaldehyde + Ammonia + Hydrogen peroxide (R02532, EC 1.4.3.4). Catalysed by monoamine oxidase: RD1_0535.
  L-Normetanephrine => 3-Methoxy-4-hydroxyphenylglycolaldehyde. L-Normetanephrine + H2O + Oxygen <=> 3-Methoxy-4-hydroxyphenylglycolaldehyde + Ammonia + Hydrogen peroxide (R04893, EC 1.4.3.4). Catalysed by monoamine oxidase: RD1_0535.
  L-Adrenaline => 3,4-Dihydroxymandelaldehyde. L-Adrenaline + H2O + Oxygen <=> 3,4-Dihydroxymandelaldehyde + Methylamine + Hydrogen peroxide (R02919, EC 1.4.3.4). Catalysed by monoamine oxidase: RD1_0535.
  L-Metanephrine => 3-Methoxy-4-hydroxyphenylglycolaldehyde. L-Metanephrine + H2O + Oxygen <=> 3-Methoxy-4-hydroxyphenylglycolaldehyde + Hydrogen peroxide + Methylamine (R04894, EC 1.4.3.4). Catalysed by monoamine oxidase: RD1_0535.
  3,4-Dihydroxyphenylethyleneglycol <=> 3,4-Dihydroxymandelaldehyde. 3,4-Dihydroxyphenylethyleneglycol + NAD+ <=> 3,4-Dihydroxymandelaldehyde + NADH + H+ (R04880, EC 1.1.1.1). Catalysed by S-(hydroxymethyl)glutathione dehydrogenase / alcohol dehydrogenase: flhA (RD1_0887), flhA (RD1_3806).
